# Redox homeostasis > glutathione-based redox regulation > glutathione degradation

Organism: Sorghum bicolor
Source: MapMan bin assignment (PLAZA 5.0)

Redox homeostasis > glutathione-based redox regulation > glutathione degradation > gamma-glutamyl cyclotransferase (2):
LOC110434709, LOC8073384

Redox homeostasis > glutathione-based redox regulation > glutathione degradation > oxoprolinase (1):
LOC8062900

Redox homeostasis > glutathione-based redox regulation > glutathione degradation > deaminated-glutathione amidase (1):
- LOC8064565 (nitrilase-like protein 2)

Identifier: 10.3.2
Parent bin: Redox homeostasis > glutathione-based redox regulation
Child terms with annotated genes: Redox homeostasis > glutathione-based redox regulation > glutathione degradation > gamma-glutamyl cyclotransferase (2); Redox homeostasis > glutathione-based redox regulation > glutathione degradation > oxoprolinase (1); Redox homeostasis > glutathione-based redox regulation > glutathione degradation > deaminated-glutathione amidase (1)
